Lipopolysaccharide biosynthesis in Polaribacter aquimarinus

Class: Bacterial outer membrane biogenesis. Proteins placed by automatic annotation (unreviewed entries).

Member: 3-deoxy-8-phosphooctulonate synthase (EC 2.5.1.55). Genes: DIS07_01600 (A0A2U2JDY9)
  D-arabinose 5-phosphate + phosphoenolpyruvate + H2O = 3-deoxy-alpha-D-manno-2-octulosonate-8-phosphate + phosphate [RHEA:14053]
